Pathway: D-Amino acid metabolism - Thermus sp. CCB_US3_UF1
KEGG pathway thc00470
Organism: Thermus sp. CCB_US3_UF1 (Prokaryotes > Bacteria > Deinococcota > Thermus)
Genes are placed on KEGG's reference pathway by orthology. The organism may not use every step.
Class: Metabolism > Metabolism of other amino acids

Reactions:
L-Alanine <=> D-Alanine (R00401, EC 5.1.1.1). Catalysed by alanine racemase: TCCBUS3UF1_22430.
D-Alanine => D-Alanyl-D-alanine. ATP + 2 D-Alanine <=> ADP + Orthophosphate + D-Alanyl-D-alanine (R01150, EC 6.3.2.4). Catalysed by D-alanine-D-alanine ligase: TCCBUS3UF1_7140.
D-Glutamine => D-Glutamate. D-Glutamine + H2O <=> D-Glutamate + Ammonia (R01579, EC 3.5.1.2). Catalysed by phosphoribosylformylglycinamidine synthase subunit PurQ / glutaminase: TCCBUS3UF1_5260.
D-Glutamate => UDP-N-acetylmuramoyl-L-alanyl-D-glutamate. ATP + UDP-N-acetylmuramoyl-L-alanine + D-Glutamate <=> ADP + Orthophosphate + UDP-N-acetylmuramoyl-L-alanyl-D-glutamate (R02783, EC 6.3.2.9). Catalysed by UDP-N-acetylmuramoylalanine--D-glutamate ligase: TCCBUS3UF1_10440.
N-Acetyl-D-glutamate <=> N-Acetyl-L-glutamate (R13097, EC 5.1.1.25). Catalysed by L-Ala-D/L-Glu epimerase / N-acetyl-D-glutamate racemase: TCCBUS3UF1_19260.
L-Glutamate <=> D-Glutamate (R00260, EC 5.1.1.3). Catalysed by glutamate racemase: TCCBUS3UF1_3600.
meso-2,6-Diaminoheptanedioate => L-Lysine. meso-2,6-Diaminoheptanedioate <=> L-Lysine + CO2 (R00451, EC 4.1.1.20). Catalysed by diaminopimelate decarboxylase: TCCBUS3UF1_12700.
